Alternate Carbon Metabolism in Denitrobacterium detoxificans NPOH1
Subsystem of EMBL GEMs Denitrobacterium detoxificans NPOH1, a genome-scale metabolic model of Denitrobacterium detoxificans NPOH1. It holds 29 reactions and 27 genes.
The model file names no subsystems; reactions are grouped by the subsystem or pathway that their identifiers have in BiGG, VMH, KEGG or MetaCyc, so a group may be only a fragment of its pathway.

1. 5-dehydro-D-gluconate reductase (5DGLCNR), EC 1.1.1.69
   5-Dehydro-D-gluconate + H+ + NADPH <=> D-Gluconate + NADP+  (cytosol)
   Genes: WP_066664451.1

2. Arabinose-5-phosphate isomerase (A5PISO), EC 5.3.1.13
   D-Ribulose 5-phosphate <=> D-Arabinose 5-phosphate  (cytosol)

3. N-acetyl-D-mannosamine kinase (AMANK), EC 2.7.1.60
   N-Acetyl-D-mannosamine + ATP => N-Acetyl-D-mannosamine 6-phosphate + ADP + H+  (cytosol)

4. N-acetylmannosamine 6-phosphate epimerase (AMANAPEr), EC 5.1.3.9
   N-Acetyl-D-mannosamine 6-phosphate <=> N-Acetyl-D-glucosamine 6-phosphate  (cytosol)

5. Arginine deiminase (ARGDr), EC 3.5.3.6
   L-Arginine + H2O => L-Citrulline + Ammonium  (cytosol)
   Genes: WP_066664092.1

6. 3,5-cyclic-nucleotide phosphodiesterase (CDGUNPD)
   H2O + Cyclic diguanosine monophosphate => H+ + 5-Phosphoguanylyl(3->5)guanosine  (cytosol)
   Genes: WP_066660542.1 or WP_066664443.1 or WP_066664586.1

7. Formyl-CoA Transferase (FORCT), EC 2.8.3.16
   Formyl-CoA + Oxalate <=> Formate + Oxalyl-CoA  (cytosol)
   Genes: WP_066664961.1

8. Fructose-1-phosphate kinase (FRUK), EC 2.7.1.56
   ATP + D-Fructose 1-phosphate => ADP + D-Fructose 1,6-bisphosphate + H+  (cytosol)
   Genes: WP_066664441.1

9. Glycerol kinase (GLYK), EC 2.7.1.30
   ATP + Glycerol => ADP + Glycerol 3-phosphate + H+  (cytosol)
   Genes: WP_066663798.1

10. Glycerol-3-phosphate dehydrogenase (NADP) (G3PD2), EC 1.1.1.94
   Glycerol 3-phosphate + NADP+ <=> Dihydroxyacetone phosphate + H+ + NADPH  (cytosol)
   Genes: WP_066662339.1

11. Hexokinase (D-fructose:ATP) (HEX7), EC 2.7.1.4
   ATP + D-Fructose => ADP + D-Fructose 6-phosphate + H+  (cytosol)

12. Lactaldehyde dehydrogenase (LCADi), EC 1.2.1.22
   H2O + L-Lactaldehyde + NAD+ => 2 H+ + L-Lactate + NADH  (cytosol)
   Genes: WP_066663753.1

13. Phenylacetate-CoA ligase (PACCOAL), EC 6.2.1.30
   ATP + CoA + Phenylacetic acid => AMP + Phenylacetyl-CoA + Diphosphate  (cytosol)
   Genes: WP_066660649.1 or WP_066663593.1

14. Phosphoglycolate phosphatase (PGLYCP), EC 3.1.3.18
   2-Phosphoglycolate + H2O => Glycolate + Phosphate  (cytosol)
   Genes: WP_066660108.1 or WP_066664621.1

15. Glycolate oxidase (GLYCTO4)
   2-Demethylmenaquinone 8 + Glycolate => 2-Demethylmenaquinol 8 + Glyoxylate  (cytosol)

16. Phosphoglucomutase (PGMT), EC 5.4.2.5
   D-Glucose 1-phosphate <=> D-Glucose 6-phosphate  (cytosol)
   Genes: WP_066660827.1 or WP_066662415.1

17. Phosphomannomutase (PMANM), EC 5.4.2.8
   D-Mannose 1-phosphate <=> D-Mannose 6-phosphate  (cytosol)
   Genes: WP_066660827.1 or WP_066662470.1

18. Pyruvate synthase (POR3b)
   2-Oxobutanoate + CoA + Ferredoxin (oxidized form 4:2) <=> CO2 + H+ + Propanoyl-CoA + Ferredoxin (reduced form 4:2)  (cytosol)
   Genes: WP_066662689.1 and WP_066662691.1 and WP_066662692.1 and WP_066662693.1

19. 4-methyl-2-oxopentaoate dehydrogenase (ferredoxin) (VOR1b)
   4-Methyl-2-oxopentanoate + CoA + Ferredoxin (oxidized form 4:2) <=> CO2 + H+ + Isovaleryl-CoA + Ferredoxin (reduced form 4:2)  (cytosol)
   Genes: WP_066662689.1 and WP_066662691.1 and WP_066662692.1 and WP_066662693.1

20. 3-methyl-2-oxobutanoate dehydrogenase (ferredoxin) (VOR2b)
   3-Methyl-2-oxobutanoate + CoA + Ferredoxin (oxidized form 4:2) <=> CO2 + H+ + Isobutyryl-CoA + Ferredoxin (reduced form 4:2)  (cytosol)
   Genes: WP_066662689.1 and WP_066662691.1 and WP_066662692.1 and WP_066662693.1

21. 3-methyl-2-oxopentanoate dehydrogenase (ferredoxin) (VOR3b)
   (S)-3-Methyl-2-oxopentanoate + CoA + Ferredoxin (oxidized form 4:2) <=> CO2 + H+ + 2-Methylbutanoyl-CoA + Ferredoxin (reduced form 4:2)  (cytosol)
   Genes: WP_066662689.1 and WP_066662691.1 and WP_066662692.1 and WP_066662693.1

22. 2-methylcitrate synthase (MCITS), EC 2.3.3.5
   H2O + Oxaloacetate + Propanoyl-CoA => 2-Methylcitrate + CoA + H+  (cytosol)
   Genes: WP_066663402.1

23. 2-methylcitrate dehydratase (MCITD), EC 4.2.1.79
   2-Methylcitrate => Cis-2-Methylaconitate + H2O  (cytosol)

24. 2-methylisocitrate dehydratase (MICITDr), EC 4.2.1.99
   Cis-2-Methylaconitate + H2O <=> Methylisocitrate  (cytosol)
   Genes: WP_066660725.1

25. Methylisocitrate lyase (MCITL2), EC 4.1.3.30
   Methylisocitrate <=> Pyruvate + Succinate  (cytosol)

26. Phosphate acetyltransferase (PTA2), EC 2.3.1.8
   Phosphate + Propanoyl-CoA => CoA + Propanoyl phosphate  (cytosol)
   Genes: WP_066662841.1

27. Propionate kinase (PPAKr), EC 2.7.2.15
   ADP + Propanoyl phosphate <=> ATP + Propionate (n-C3:0)  (cytosol)
   Genes: WP_066662847.1

28. Tartronate semialdehyde reductase (TRSARr), EC 1.1.1.60
   2-Hydroxy-3-oxopropanoate + H+ + NADH <=> (R)-Glycerate + NAD+  (cytosol)
   Genes: WP_066662980.1

29. UDPglucose 4-epimerase (UDPG4E), EC 5.1.3.2
   UDPglucose <=> UDPgalactose  (cytosol)
   Genes: WP_066662467.1